Organism: Rubellimicrobium thermophilum DSM 16684. Proteins placed by automatic annotation (unreviewed entries).

Sub-pathway: L-seryl-tRNA(Sec) from L-serine and tRNA(Sec)
Step 1 of 1: serine--tRNA ligase (EC 6.1.1.11). Genes: serS (ruthe_00598, S9R0P6)
  tRNA(Ser) + L-serine + ATP = L-seryl-tRNA(Ser) + AMP + diphosphate + H(+) [RHEA:12292]
  tRNA(Sec) + L-serine + ATP = L-seryl-tRNA(Sec) + AMP + diphosphate + H(+) [RHEA:42580]

Pathway: selenocysteinyl-tRNA(Sec) biosynthesis (aminoacyl-trna biosynthesis) in Rubellimicrobium thermophilum DSM 16684.
